Phytohormone action > gibberellin > biosynthesis > ent-kaurene oxidase
Medicago truncatula, MapMan bin assignment (PLAZA 5.0)

Identifier: 11.6.1.3
Parent bin: Phytohormone action > gibberellin > biosynthesis

Genes assigned to this bin (8):
Medtr1g032950, Medtr2g031920, Medtr2g031930, Medtr4g005230, Medtr5g014240, Medtr5g014250, Medtr8g012970, Medtr8g089800
